Fatty acid beta-oxidation in Rhodotorula graminis WP1

Class: Lipid metabolism. Proteins placed by automatic annotation (unreviewed entries).

Other members. Genes: RHOBADRAFT_37985 (A0A0P9F2R8)
